A KEGG organism pathway
Organism: Anopheles marshallii (Eukaryotes > Animals > Insects > Diptera)
Genes are placed on KEGG's reference pathway by orthology. The organism may not use every step.
Only part of this genome's gene assignments is listed here.

Reactions:
- Phenylpyruvate <=> L-Phenylalanine. L-Phenylalanine + 2-Oxoglutarate <=> Phenylpyruvate + L-Glutamate (R00694, EC 2.6.1.1, 2.6.1.5). Catalysed by tyrosine aminotransferase: Tat (128719627); aspartate aminotransferase, cytoplasmic: Got1 (128709970); aspartate aminotransferase, mitochondrial: Got2 (128716048).
- Phenylacetaldehyde <=> Phenylacetic acid. Phenylacetaldehyde + NAD+ + H2O <=> Phenylacetic acid + NADH + H+ (R02536, EC 1.2.1.5). Catalysed by aldehyde dehydrogenase (NAD(P)+): Aldh-III (128712685).
- Phenylacetaldehyde <=> Phenylacetic acid. Phenylacetaldehyde + NADP+ + H2O <=> Phenylacetic acid + NADPH + H+ (R02537, EC 1.2.1.5). Catalysed by aldehyde dehydrogenase (NAD(P)+): Aldh-III.
- L-Phenylalanine => Phenethylamine. L-Phenylalanine <=> Phenethylamine + CO2 (R00699, EC 4.1.1.28). Catalysed by aromatic-L-amino-acid/L-tryptophan decarboxylase: 128715739.
- Phenethylamine <=> Phenylacetaldehyde. Phenethylamine + Oxygen + H2O <=> Phenylacetaldehyde + Ammonia + Hydrogen peroxide (R02613, EC 1.4.3.4). Catalysed by monoamine oxidase: shps (128719525).
- L-Phenylalanine => L-Tyrosine. Tetrahydrobiopterin + L-Phenylalanine + Oxygen <=> Dihydrobiopterin + L-Tyrosine + H2O (R01795, EC 1.14.16.1). Catalysed by phenylalanine-4-hydroxylase: 128713935.

The pathway described above: Phenylalanine metabolism - Anopheles marshallii
KEGG pathway amrs00360
Class: Metabolism > Amino acid metabolism
